A KEGG organism pathway
Organism: Blattabacterium punctulatus (Prokaryotes > Bacteria > Bacteroidota > Blattabacterium)
Derived from the reference map by orthology, which does not show that the pathway is active here.
Only part of this genome's gene assignments is listed here.

[Reaction sequence 1 (genes listed for only part of it)]
Step 1: Acetyl-[acyl-carrier protein] + Malonyl-[acyl-carrier protein] => Acetoacetyl-[acp]. Acetyl-[acyl-carrier protein] + Malonyl-[acyl-carrier protein] <=> Acetoacetyl-[acp] + CO2 + Acyl-carrier protein (R04355, EC 2.3.1.179). Catalysed by 3-oxoacyl-[acyl-carrier-protein] synthase II: fabF (DM780_00365).
Step 2: Acetoacetyl-[acp] <=> (3R)-3-Hydroxybutanoyl-[acyl-carrier protein]. Reaction R04533.
Step 3: (3R)-3-Hydroxybutanoyl-[acyl-carrier protein] <=> But-2-enoyl-[acyl-carrier protein]. (3R)-3-Hydroxybutanoyl-[acyl-carrier protein] <=> But-2-enoyl-[acyl-carrier protein] + H2O (R04428, EC 4.2.1.59). Catalysed by UDP-3-O-[3-hydroxymyristoyl] N-acetylglucosamine deacetylase / 3-hydroxyacyl-[acyl-carrier-protein] dehydratase: fabZ (DM780_00190).
Step 4: But-2-enoyl-[acyl-carrier protein] <=> Butyryl-[acp]. Reaction R04429 or R04430.
Step 5: Butyryl-[acp] + Malonyl-[acyl-carrier protein] => 3-Oxohexanoyl-[acp]. Butyryl-[acp] + Malonyl-[acyl-carrier protein] <=> 3-Oxohexanoyl-[acp] + CO2 + Acyl-carrier protein (R04952, EC 2.3.1.179). Catalysed by 3-oxoacyl-[acyl-carrier-protein] synthase II: fabF.
Step 6: 3-Oxohexanoyl-[acp] <=> (3R)-3-Hydroxyhexanoyl-[acyl-carrier protein]. Reaction R04953.
Step 7: (3R)-3-Hydroxyhexanoyl-[acyl-carrier protein] <=> trans-Hex-2-enoyl-[acp]. (3R)-3-Hydroxyhexanoyl-[acyl-carrier protein] <=> trans-Hex-2-enoyl-[acp] + H2O (R04954, EC 4.2.1.59). Catalysed by UDP-3-O-[3-hydroxymyristoyl] N-acetylglucosamine deacetylase / 3-hydroxyacyl-[acyl-carrier-protein] dehydratase: fabZ.
Step 8: trans-Hex-2-enoyl-[acp] <=> Hexanoyl-[acp]. Reaction R04955 or R04956.
Step 9: Hexanoyl-[acp] + Malonyl-[acyl-carrier protein] => 3-Oxooctanoyl-[acp]. Hexanoyl-[acp] + Malonyl-[acyl-carrier protein] <=> 3-Oxooctanoyl-[acp] + CO2 + Acyl-carrier protein (R04957, EC 2.3.1.179). Catalysed by 3-oxoacyl-[acyl-carrier-protein] synthase II: fabF.
Step 10: 3-Oxooctanoyl-[acp] <=> (3R)-3-Hydroxyoctanoyl-[acyl-carrier protein]. Reaction R04536.
Step 11: (3R)-3-Hydroxyoctanoyl-[acyl-carrier protein] <=> trans-Oct-2-enoyl-[acp]. (3R)-3-Hydroxyoctanoyl-[acyl-carrier protein] <=> trans-Oct-2-enoyl-[acp] + H2O (R04537, EC 4.2.1.59). Catalysed by UDP-3-O-[3-hydroxymyristoyl] N-acetylglucosamine deacetylase / 3-hydroxyacyl-[acyl-carrier-protein] dehydratase: fabZ.
Step 12: trans-Oct-2-enoyl-[acp] <=> Octanoyl-[acp]. Reaction R04958 or R04959.
Step 13: Octanoyl-[acp] + Malonyl-[acyl-carrier protein] => 3-Oxodecanoyl-[acp]. Octanoyl-[acp] + Malonyl-[acyl-carrier protein] <=> 3-Oxodecanoyl-[acp] + CO2 + Acyl-carrier protein (R04960, EC 2.3.1.179). Catalysed by 3-oxoacyl-[acyl-carrier-protein] synthase II: fabF.
Step 14: 3-Oxodecanoyl-[acp] <=> (3R)-3-Hydroxydecanoyl-[acyl-carrier protein]. Reaction R04534.
Step 15: (3R)-3-Hydroxydecanoyl-[acyl-carrier protein] <=> trans-Dec-2-enoyl-[acp]. (3R)-3-Hydroxydecanoyl-[acyl-carrier protein] <=> trans-Dec-2-enoyl-[acp] + H2O (R04535, EC 4.2.1.59). Catalysed by UDP-3-O-[3-hydroxymyristoyl] N-acetylglucosamine deacetylase / 3-hydroxyacyl-[acyl-carrier-protein] dehydratase: fabZ.
Step 16: trans-Dec-2-enoyl-[acp] <=> Decanoyl-[acp]. Reaction R04961 or R04962.
Step 17: Decanoyl-[acp] + Malonyl-[acyl-carrier protein] => 3-Oxododecanoyl-[acp]. Decanoyl-[acp] + Malonyl-[acyl-carrier protein] <=> 3-Oxododecanoyl-[acp] + CO2 + Acyl-carrier protein (R04963, EC 2.3.1.179). Catalysed by 3-oxoacyl-[acyl-carrier-protein] synthase II: fabF.
Step 18: 3-Oxododecanoyl-[acp] <=> (3R)-3-Hydroxydodecanoyl-[acyl-carrier protein]. Reaction R04964.
Step 19: (3R)-3-Hydroxydodecanoyl-[acyl-carrier protein] <=> trans-Dodec-2-enoyl-[acp]. (3R)-3-Hydroxydodecanoyl-[acyl-carrier protein] <=> trans-Dodec-2-enoyl-[acp] + H2O (R04965, EC 4.2.1.59). Catalysed by UDP-3-O-[3-hydroxymyristoyl] N-acetylglucosamine deacetylase / 3-hydroxyacyl-[acyl-carrier-protein] dehydratase: fabZ.
Step 20: trans-Dodec-2-enoyl-[acp] <=> Dodecanoyl-[acyl-carrier protein]. Reaction R04724 or R04725.
Step 21: Dodecanoyl-[acyl-carrier protein] + Malonyl-[acyl-carrier protein] => 3-Oxotetradecanoyl-[acp]. Dodecanoyl-[acyl-carrier protein] + Malonyl-[acyl-carrier protein] <=> 3-Oxotetradecanoyl-[acp] + CO2 + Acyl-carrier protein (R04726, EC 2.3.1.179). Catalysed by 3-oxoacyl-[acyl-carrier-protein] synthase II: fabF.
Step 22: 3-Oxotetradecanoyl-[acp] <=> (3R)-3-Hydroxytetradecanoyl-[acyl-carrier protein]. Reaction R04566.
Step 23: (3R)-3-Hydroxytetradecanoyl-[acyl-carrier protein] <=> trans-Tetradec-2-enoyl-[acp]. (3R)-3-Hydroxytetradecanoyl-[acyl-carrier protein] <=> trans-Tetradec-2-enoyl-[acp] + H2O (R04568, EC 4.2.1.59). Catalysed by UDP-3-O-[3-hydroxymyristoyl] N-acetylglucosamine deacetylase / 3-hydroxyacyl-[acyl-carrier-protein] dehydratase: fabZ.
Step 24: trans-Tetradec-2-enoyl-[acp] <=> Tetradecanoyl-[acp]. Reaction R04966 or R04967.
Step 25: Tetradecanoyl-[acp] + Malonyl-[acyl-carrier protein] => 3-Oxohexadecanoyl-[acp]. Tetradecanoyl-[acp] + Malonyl-[acyl-carrier protein] <=> 3-Oxohexadecanoyl-[acp] + CO2 + Acyl-carrier protein (R04968, EC 2.3.1.179). Catalysed by 3-oxoacyl-[acyl-carrier-protein] synthase II: fabF.
Step 26: 3-Oxohexadecanoyl-[acp] <=> (3R)-3-Hydroxypalmitoyl-[acyl-carrier protein]. Reaction R04543.
Step 27: (3R)-3-Hydroxypalmitoyl-[acyl-carrier protein] <=> trans-Hexadec-2-enoyl-[acp]. (3R)-3-Hydroxypalmitoyl-[acyl-carrier protein] <=> trans-Hexadec-2-enoyl-[acp] + H2O (R04544, EC 4.2.1.59). Catalysed by UDP-3-O-[3-hydroxymyristoyl] N-acetylglucosamine deacetylase / 3-hydroxyacyl-[acyl-carrier-protein] dehydratase: fabZ.
Step 28: trans-Hexadec-2-enoyl-[acp] <=> Hexadecanoyl-[acp]. Reaction R04969 or R04970.

[Further reactions]
  Acetyl-CoA <=> Malonyl-CoA. ATP + Acetyl-CoA + HCO3- <=> ADP + Orthophosphate + Malonyl-CoA (R00742, EC 6.4.1.2). Catalysed by acetyl-CoA carboxylase, biotin carboxylase subunit: accC (DM780_02460); acetyl-CoA carboxylase carboxyl transferase subunit beta: accD (DM780_02265); acetyl-CoA carboxylase biotin carboxyl carrier protein: accB (DM780_02455).
  Malonyl-CoA => Malonyl-[acyl-carrier protein]. Malonyl-CoA + Acyl-carrier protein <=> CoA + Malonyl-[acyl-carrier protein] (R01626, EC 2.3.1.39). Catalysed by [acyl-carrier-protein] S-malonyltransferase: fabD (DM780_02565).
  Acyl-[acyl-carrier protein] + Malonyl-[acyl-carrier protein] => 3-Oxoacyl-[acyl-carrier protein]. Acyl-[acyl-carrier protein] + Malonyl-[acyl-carrier protein] <=> 3-Oxoacyl-[acyl-carrier protein] + CO2 + Acyl-carrier protein (R02768, EC 2.3.1.179). Catalysed by 3-oxoacyl-[acyl-carrier-protein] synthase II: fabF.
  (3R)-3-Hydroxyacyl-[acyl-carrier protein] <=> trans-2,3-Dehydroacyl-[acyl-carrier protein]. (3R)-3-Hydroxyacyl-[acyl-carrier protein] <=> trans-2,3-Dehydroacyl-[acyl-carrier protein] + H2O (R10208, EC 4.2.1.59). Catalysed by UDP-3-O-[3-hydroxymyristoyl] N-acetylglucosamine deacetylase / 3-hydroxyacyl-[acyl-carrier-protein] dehydratase: fabZ.
  Hexadecanoyl-[acp] + Malonyl-[acyl-carrier protein] => 3-Oxostearoyl-[acp]. Hexadecanoyl-[acp] + Malonyl-[acyl-carrier protein] <=> 3-Oxostearoyl-[acp] + Acyl-carrier protein + CO2 (R07762, EC 2.3.1.179). Catalysed by 3-oxoacyl-[acyl-carrier-protein] synthase II: fabF.

This pathway is Fatty acid biosynthesis - Blattabacterium punctulatus.
KEGG pathway bpun00061
Class: Metabolism > Lipid metabolism

[Modules complete in this genome]
  Fatty acid biosynthesis, elongation (M00083)
